Pathway: Cobalamin transport and metabolism - Candidatus Syntrophocurvum alkaliphilum
KEGG pathway salq04980
Organism: Candidatus Syntrophocurvum alkaliphilum (Prokaryotes > Bacteria > Clostridia > Syntrophocurvum)
Derived from the reference map by orthology, which does not show that the pathway is active here.
Class: Organismal Systems > Digestive system

Interactions and regulation (reference wiring, genes placed by orthology):
Cobamide coenzyme binds SYNTR_0323 [MMAA].

Genes:
SYNTR_0323: hypothetical protein [K07588; EC 3.6.5.-]
SYNTR_1328: 5-methyltetrahydrofolate--homocysteine methyltransferase [K00548; EC 2.1.1.13]
